Organism: Mus musculus (translated from human by orthology)
Evidence: text mining, prediction, high-throughput screens or automatic expansion of pathway diagrams; not curated as such by hand

Text-mined or predicted regulation:
1. Transcription factors without a cited paper, each regulates transcription of [this gene product]: Cebpa, Ctcf, E2f1, E2f4, Egr1, Esr1, Fos, Foxa1, Hnf4a, Mitf, Prdm14, Spi1, Stat1, Tfap2c [PAZAR, DoRothEA confidence D]; Fosl1, Hoxb7, Jun, Klf6, Nfe2, Prdm1, Smad3, Tcf4, Znf750 [ReMap, DoRothEA confidence D]; Tp53 [PAZAR, ReMap, DoRothEA confidence B]

Target: Adora2b
Identifier: Q60614
Protein name: Adenosine receptor A2b